AGORA2 Pantoea agglomerans 3: Reactions with no subsystem
Organism: Pantoea agglomerans 3
1 reaction.

1. bio1
   0.0030965 10-Formyltetrahydrofolate + 0.0030965 2-Demethylmenaquinone 8 + 0.0030965 5-Methyltetrahydrofolate + 0.0030965 acyl carrier protein + 0.025011 Peptidoglycan polymer (n subunits) + 0.0030965 Adenosylcobalamin + 0.42793 L-alanine + 0.0030965 S-Adenosyl-L-methionine + 0.2467 L-arginine + 0.20083 L-asparagine + 0.20083 L-aspartate + 40.1102 ATP + 0.0030965 calcium(2+) + 0.0030965 Chloride + 0.010648 cardiolipin (tetraoctadecanoyl, n-C18:0) + 0.010648 cardiolipin (14-methyl-hexadecanoyl, anteiso-C17) + 0.010648 cardiolipin (15-methyl-hexadecanoyl, iso-C17) + 0.0030965 Coenzyme A + 0.0030965 Co2+ + 0.025011 core oligosaccharide lipid A + 0.084104 CTP + 0.0030965 Cu2+ + 0.076147 L-cysteine + 0.014344 dATP + 0.017695 dCTP + 0.017695 dGTP + DNA replication + 0.02504 dTDP-L-rhamnose + 0.014344 dTTP + 0.0030965 Flavin adenine dinucleotide oxidized + 0.0030965 Fe2+ + 0.0030965 Fe3+ + 0.21909 L-glutamine + 0.21909 L-glutamate + 0.50987 Glycine + 0.0030965 Reduced glutathione + 0.13541 GTP + 35.5403 Water + 0.079264 L-histidine + 0.2418 L-isoleucine + 0.0030965 potassium + 0.02504 KDO(2)-lipid IV(A) with laurate + 0.37539 L-leucine + 0.28544 L-lysine + 0.1278 L-methionine + 0.0030965 magnesium + 0.0030965 Mn2+ + 0.0030965 Menaquinone 8 + 0.0030965 Nicotinamide adenine dinucleotide + 0.0030965 Nicotinamide adenine dinucleotide phosphate + 0.010648 phosphatidylethanolamine (dioctadecanoyl, n-C18:0) + 0.010648 Phosphatidylethanolamine (14-methyl-hexadecanoyl, anteiso-C17) + 0.010648 Phosphatidylethanolamine (15-methyl-hexadecanoyl, iso-C17) + 0.010648 Phosphatidylglycerol (dioctadecanoyl, n-C18:0) + 0.010648 Phosphatidylglycerol (14-methyl-hexadecanoyl, anteiso-C17) + 0.010648 Phosphatidylglycerol (15-methyl-hexadecanoyl, iso-C17) + 0.15452 L-phenylalanine + 0.0030965 Protoheme + 0.18435 L-proline + Protein biosynthesis + 0.0030965 Putrescine + 0.0030965 Pyridoxal 5-phosphate + 0.0030965 Ubiquinone-8 + 0.0030965 Riboflavin + RNA transcription + 0.17946 L-serine + 0.0030965 Siroheme + 0.0030965 sulfate + 0.0030965 Spermidine + 0.0030965 5,6,7,8-Tetrahydrofolate + 0.0030965 Thiamine diphosphate + 0.21107 L-threonine + 0.047202 L-tryptophan + 0.12068 L-tyrosine + 0.025011 Undecaprenyl diphosphate + 0.090832 UTP + 0.35223 L-valine + 0.0030965 Zinc => 0.025011 Peptidoglycan polymer (n-1 subunits) + 40 ADP + 0.0030965 apoprotein + Produced biomass + 0.0030965 Cobinamide + 0.0030965 5,6-Dimethylbenzimidazole + 40 proton + 39.9969 hydrogenphosphate + 0.4846 Diphosphate  (cytoplasm)